1,4-dihydroxy-2-naphthoate biosynthesis in Silvibacterium bohemicum

Class: Quinol/quinone metabolism. Proteins placed by automatic annotation (unreviewed entries).

Other members. Genes: HNQ77_001840 (A0A841JY30)
